Folate Metabolism in Desulfosporosinus lacus DSM 15449
Subsystem of EMBL GEMs Desulfosporosinus lacus DSM 15449, a genome-scale metabolic model of Desulfosporosinus lacus DSM 15449. It holds 12 reactions and 10 genes.
The model file names no subsystems; reactions are grouped by the subsystem or pathway that their identifiers have in BiGG, VMH, KEGG or MetaCyc, so a group may be only a fragment of its pathway.

reaction | equation | compartment | EC | gene rule | PMID
AKP1: Alkaline phosphatase  Dihydroneopterin | 2-Amino-4-hydroxy-6-(erythro-1,2,3-trihydroxypropyl)dihydropteridine triphosphate + 3 H2O -> Dihydroneopterin + 2 H+ + 3 Phosphate | cytosol | 3.1.3.1 | WP_073030493.1 | -
FOLR2: Folate reductase | NADPH + Folate -> 7,8-Dihydrofolate + NADP+ | cytosol | 1.5.1.3 | WP_073032224.1 | -
FTCD: Formimidoyltransferase cyclodeaminase reversible | 2 H+ + 5forthf c -> 5,10-Methenyltetrahydrofolate + Ammonium | cytosol | 4.3.1.4 | - | -
MTHFC: Methenyltetrahydrofolate cyclohydrolase | H2O + 5,10-Methenyltetrahydrofolate <-> 10-Formyltetrahydrofolate + H+ | cytosol | 3.5.4.9 | WP_073026880.1 or WP_073028670.1 or WP_073030314.1 | -
MTHFD: Methylenetetrahydrofolate dehydrogenase (NADP) | 5,10-Methylenetetrahydrofolate + NADP+ <-> 5,10-Methenyltetrahydrofolate + NADPH | cytosol | 1.5.1.5 | WP_073026880.1 or WP_073030314.1 | -
GCALDD: Glycolaldehyde dehydrogenase | Glycolaldehyde + H2O + NAD+ -> Glycolate + 2 H+ + NADH | cytosol | 1.2.1.21 | - | -
GLUFORT: Formimidoyltransferase cyclodeaminase | L-Glutamate + 5forthf c <-> H+ + 5,6,7,8-Tetrahydrofolate + N-Formimidoyl-L-glutamate | cytosol | 4.3.1.4 | WP_073028672.1 | -
FTHFLi: Formate-tetrahydrofolate ligase | ATP + Formate + 5,6,7,8-Tetrahydrofolate -> 10-Formyltetrahydrofolate + ADP + Phosphate | cytosol | 6.3.4.3 | WP_073026880.1 or WP_073030314.1 | -
HPPK: 2-amino-4-hydroxy-6-hydroxymethyldihydropteridine diphosphokinase | ATP + 2 Amino 4 hydroxy 6 hydroxymethyl 7 8 dihydropteridine -> AMP + H+ + 2 Amino 4 hydroxy 6 hydroxymethyl 7 8 dihydropteridine diphosphate | cytosol | - | WP_073026864.1 | -
FOLD3: Dihydropteroate synthase | 4-Aminobenzoate + 2 Amino 4 hydroxy 6 hydroxymethyl 7 8 dihydropteridine diphosphate -> Dihydropteroate + Diphosphate | cytosol | 2.5.1.15 | WP_073026868.1 | -
MTHFD2i: Methylenetetrahydrofolate dehydrogenase  NAD | 5,10-Methylenetetrahydrofolate + NAD+ -> 5,10-Methenyltetrahydrofolate + NADH | cytosol | 1.5.1.15 | WP_073030314.1 or WP_073031070.1 | -
MTHFR3: 5 10 methylenetetrahydrofolatereductase  NADPH | 2 H+ + 5,10-Methylenetetrahydrofolate + NADPH -> 5-Methyltetrahydrofolate + NADP+ | cytosol | 1.5.1.20 | WP_073033450.1 | -

Genes: WP_073030493.1, WP_073026868.1, WP_073032224.1, WP_073026880.1, WP_073030314.1, WP_073028672.1, WP_073026864.1, WP_073028670.1, WP_073031070.1, WP_073033450.1